MapMan bin: Nutrient uptake > nitrogen assimilation > systemic nitrogen signalling
Species: Dioscorea dumetorum
Database: MapMan bin assignment (PLAZA 5.0)
Identifier: 25.1.1
Parent bin: Nutrient uptake > nitrogen assimilation
Child terms with annotated genes: Nutrient uptake > nitrogen assimilation > systemic nitrogen signalling > CEP-receptor kinase (CEPR) (8)

Nutrient uptake > nitrogen assimilation > systemic nitrogen signalling > CEP-receptor kinase (CEPR) (8):
- DDU132G0009
- DDU222G0038
- DDU445G0136
- DDU455G0015
- DDU556G1089
- DDU565G0304
- DDU701G0011
- DDU879G0495
